Organism: Mus musculus (translated from human by orthology)
Evidence: text mining, prediction, high-throughput screens or automatic expansion of pathway diagrams; not curated as such by hand

Text-mined or predicted regulation:
- Ccnb1 (G2/mitotic-specific cyclin-B1) acts on [this gene product] [RLIMS-P; PMID 18574241]
- Erf induces transcription of [this gene product] [ExTRI; PMID 19261734]
- Transcription factors without a cited paper, each regulates transcription of [this gene product]: Brca1 [ENCODE-proximal]; Cebpa, Ctcf, E2f4, Egr1, Foxa1, Foxp1, Gata3, Hnf4a, Mitf, Stat1, Tfap2c, Vdr [PAZAR, DoRothEA confidence D]; Ets1, Znf263 [ENCODE-proximal, PAZAR, DoRothEA confidence D]; Hoxb13, Snapc4, Zfx [ReMap, DoRothEA confidence D]; Zbtb33 [ARACNe-GTEx, ENCODE-proximal, HOCOMOCO, JASPAR, ReMap, DoRothEA confidence B]
- Phosphorylation at Ser158 by Ccnb1 [RLIMS-P; PMID 18574241]

Target: Ireb2
Identifier: Q811J3
Protein name: Iron-responsive element-binding protein 2